EMBL GEMs Bifidobacterium aesculapii DSM 26737: Transport, Outer Membrane Porin
Organism: Bifidobacterium aesculapii DSM 26737
51 reactions and 2 genes.
The model file names no subsystems; reactions are grouped by the subsystem or pathway that their identifiers have in BiGG, VMH, KEGG or MetaCyc, so a group may be only a fragment of its pathway.

1. LalaDgluMdapDala (pentapeptide) transport via diffusion (extracellular to periplasm)
   L-alanine-D-glutamate-meso-2,6-diaminoheptanedioate-D-alanine [extracellular space] <-> L-alanine-D-glutamate-meso-2,6-diaminoheptanedioate-D-alanine [periplasm]

2. N-Acetyl-D-glucosamine transport via diffusion (extracellular to periplasm)
   N-Acetyl-D-glucosamine [extracellular space] <-> N-Acetyl-D-glucosamine [periplasm]

3. Adenine transport via diffusion (extracellular to periplasm)
   Adenine [extracellular space] <-> Adenine [periplasm]

4. D-alanyl-D-alanine (DalaDala) transport via diffusion (extracellular to periplasm)
   D-Alanyl-D-alanine [extracellular space] <-> D-Alanyl-D-alanine [periplasm]

5. AMP transport via diffusion (extracellular to periplasm)
   AMP [extracellular space] <-> AMP [periplasm]

6. GlcNAc-anhMurNAc transport via diffusion (extracellular to periplasm)
   N-Acetyl-D-glucosamine(anhydrous)N-Acetylmuramic acid [extracellular space] <-> N-Acetyl-D-glucosamine(anhydrous)N-Acetylmuramic acid [periplasm]

7. L-Cysteinylglycine transport via diffusion (extracellular to periplasm)
   Cys-Gly [extracellular space] <-> Cys-Gly [periplasm]

8. Chloride (Cl-1) transport via diffusion (extracellular to periplasm)
   Chloride [extracellular space] <-> Chloride [periplasm]

9. CMP transport via diffusion (extracellular to periplasm)
   CMP [extracellular space] <-> CMP [periplasm]

10. L-cysteine transport via diffusion (extracellular to periplasm)
   L-Cysteine [extracellular space] <-> L-Cysteine [periplasm]

11. D-Alanine transport via diffusion (extracellular to periplasm)
   D-Alanine [extracellular space] <-> D-Alanine [periplasm]

12. DAMP transport via diffusion (extracellular to periplasm)
   DAMP [extracellular space] <-> DAMP [periplasm]

13. D-arabinose transport via diffusion (extracellular to periplasm)
   D Arabinose [extracellular space] <-> D Arabinose [periplasm]
   Genes: WP_055426786.1

14. Decanoate transport via diffusion (extracellular to periplasm)
   Decanoate (n-C10:0) [extracellular space] <-> Decanoate (n-C10:0) [periplasm]

15. DCMP transport via diffusion (extracellular to periplasm)
   DCMP [extracellular space] <-> DCMP [periplasm]

16. DGMP transport via diffusion (extracellular to periplasm)
   DGMP [extracellular space] <-> DGMP [periplasm]

17. Deoxyguanosine transport via diffusion (extracellular to periplasm)
   Deoxyguanosine [extracellular space] <-> Deoxyguanosine [periplasm]

18. DTMP transport via diffusion (extracellular to periplasm)
   DTMP [extracellular space] <-> DTMP [periplasm]

19. Iron (II) transport via diffusion (extracellular to periplasm)
   Fe2+ [extracellular space] <-> Fe2+ [periplasm]

20. Iron (III) transport via diffusion (extracellular to periplasm)
   Fe3+ [extracellular space] <-> Fe3+ [periplasm]

21. Glycine betaine transport via diffusion (extracellular to periplasm)
   Glycine betaine [extracellular space] <-> Glycine betaine [periplasm]

22. Glycerol transport via diffusion (extracellular to periplasm)
   Glycerol [extracellular space] <-> Glycerol [periplasm]

23. GMP transport via diffusion (extracellular to periplasm)
   GMP [extracellular space] <-> GMP [periplasm]

24. Guanosine transport via diffusion (extracellular to periplasm)
   Guanosine [extracellular space] <-> Guanosine [periplasm]

25. H2O transport via diffusion (extracellular to periplasm)
   H2O [extracellular space] <-> H2O [periplasm]
   Genes: none (spontaneous)

26. H2s transport via diffusion (extracellular to periplasm)
   Hydrogen sulfide [extracellular space] <-> Hydrogen sulfide [periplasm]

27. L-isoleucine transport via diffusion (extracellular to periplasm)
   L-Isoleucine [extracellular space] <-> L-Isoleucine [periplasm]

28. IMP transport via diffusion (extracellular to periplasm)
   IMP [extracellular space] <-> IMP [periplasm]

29. Potassium transport via diffusion (extracellular to periplasm)
   Potassium [extracellular space] <-> Potassium [periplasm]

30. L-methionine transport via diffusion (extracellular to periplasm)
   L-Methionine [extracellular space] <-> L-Methionine [periplasm]

31. Magnesium (Mg+2) transport via diffusion (extracellular to periplasm)
   Magnesium [extracellular space] <-> Magnesium [periplasm]

32. S-methyl-L-methionine transport via diffusion (extracellular to periplasm)
   S-Methyl-L-methionine [extracellular space] <-> S-Methyl-L-methionine [periplasm]

33. Ammonia transport via diffusion (extracellular to periplasm)
   Ammonium [extracellular space] <-> Ammonium [periplasm]
   Genes: none (spontaneous)

34. L-phenylalanine transport via diffusion (extracellular to periplasm)
   L-Phenylalanine [extracellular space] <-> L-Phenylalanine [periplasm]

35. Putrescine transport via diffusion (extracellular to periplasm)
   Putrescine [extracellular space] <-> Putrescine [periplasm]

36. Raffinose transport transport via diffusion extracellular to periplasm
   Raffinose [extracellular space] <-> Raffinose [periplasm]
   Genes: WP_055426786.1

37. Ribose transport via diffusion (extracellular to periplasm)
   D-Ribose [extracellular space] <-> D-Ribose [periplasm]

38. L-serine transport via diffusion (extracellular to periplasm)
   L-Serine [extracellular space] <-> L-Serine [periplasm]

39. Sucrose transport transport via diffusion (extracellular to periplasm)
   Sucrose [extracellular space] <-> Sucrose [periplasm]

40. Sucrose transport via permease
   Sucrose [periplasm] -> Sucrose [cytosol]
   Genes: WP_055426927.1

41. Thymidine transport via diffusion (extracellular to periplasm)
   Thymidine [extracellular space] <-> Thymidine [periplasm]

42. L-threonine transport via diffusion (extracellular to periplasm)
   L-Threonine [extracellular space] <-> L-Threonine [periplasm]

43. L-tryptophan transport via diffusion (extracellular to periplasm)
   L-Tryptophan [extracellular space] <-> L-Tryptophan [periplasm]

44. L-tyrosine transport via diffusion (extracellular to periplasm)
   L-Tyrosine [extracellular space] <-> L-Tyrosine [periplasm]

45. UMP transport via diffusion (extracellular to periplasm)
   UMP [extracellular space] <-> UMP [periplasm]

46. Uracil transport via diffusion (extracellular to periplasm)
   Uracil [extracellular space] <-> Uracil [periplasm]

47. L-valine transport via diffusion (extracellular to periplasm)
   L-Valine [extracellular space] <-> L-Valine [periplasm]

48. XMP transport via diffusion (extracellular to periplasm)
   Xanthosine 5'-phosphate [extracellular space] <-> Xanthosine 5'-phosphate [periplasm]

49. Xanthosine transport via diffusion (extracellular to periplasm)
   Xanthosine [extracellular space] <-> Xanthosine [periplasm]

50. D-xylose transport via diffusion (extracellular to periplasm)
   D-Xylose [extracellular space] <-> D-Xylose [periplasm]

51. Zinc (Zn+2) transport via diffusion (extracellular to periplasm)
   Zinc [extracellular space] <-> Zinc [periplasm]